Lysine degradation in unclassified Lachnospiraceae (metagenomic species pangenome msp_1123)
Subsystem of Gut microbiome atlas model msp_1123, a genome-scale metabolic model of unclassified Lachnospiraceae (metagenomic species pangenome msp_1123). It holds 3 reactions.
The model file names no subsystems; reactions are grouped by the subsystem or pathway that their identifiers have in BiGG, VMH, KEGG or MetaCyc, so a group may be only a fragment of its pathway.

1. L-Lysine carboxy-lyase, EC 4.1.1.18
   L-Lysine + H+ -> CO2 + Cadaverine  (cytosol)

2. 4-Trimethylammoniobutanal:NAD+ 1-oxidoreductase, EC 1.2.1.3, 1.2.1.47
   H2O + NAD + 4-Trimethylammoniobutanal -> NADH + 2 H+ + gamma-butyrobetaine  (cytosol)

3. 5,10-Methylenetetrahydrofolate:glycine hydroxymethyltransferase, EC 2.1.2.1, 4.1.2.-
   Glycine + 4-Trimethylammoniobutanal <-> 3-Hydroxy-N6,N6,N6-trimethyl-L-lysine  (cytosol)